Organism: Allium sativum
Source: MapMan bin assignment (PLAZA 5.0)

Deadenylase component (2):
Asa2G00399, Asa7G03827

Deadenylase component CAF1 (1):
Asa2G03165

Scaffold component NOT1 (1):
Asa7G00491

Component NOT2 (3):
Asa4G03548, Asa4G03547, Asa5G01200

Component NOT3/5 (3):
Asa3G00271 Asa8G01344 Asa8G01397

Component NOT4 (4):
Asa4G04841, Asa5G02764, Asa5G02762, Asa1G01624

MapMan bin: RNA processing > RNA surveillance > mRNA deadenylation-dependent decay > mRNA deadenylation > CCR4-NOT complex
Identifier: 16.4.2.1.2
Parent bin: RNA processing > RNA surveillance > mRNA deadenylation-dependent decay > mRNA deadenylation
Child terms with annotated genes: RNA processing > RNA surveillance > mRNA deadenylation-dependent decay > mRNA deadenylation > CCR4-NOT complex > deadenylase component CCR4 (2); RNA processing > RNA surveillance > mRNA deadenylation-dependent decay > mRNA deadenylation > CCR4-NOT complex > deadenylase component CAF1 (1); RNA processing > RNA surveillance > mRNA deadenylation-dependent decay > mRNA deadenylation > CCR4-NOT complex > scaffold component NOT1 (1); RNA processing > RNA surveillance > mRNA deadenylation-dependent decay > mRNA deadenylation > CCR4-NOT complex > component NOT2 (3); RNA processing > RNA surveillance > mRNA deadenylation-dependent decay > mRNA deadenylation > CCR4-NOT complex > component NOT3/5 (3); RNA processing > RNA surveillance > mRNA deadenylation-dependent decay > mRNA deadenylation > CCR4-NOT complex > component NOT4 (4)
